7-cyano-7-deazaguanine biosynthesis in Paranoxybacillus vitaminiphilus

Class: Purine metabolism. Proteins placed by automatic annotation (unreviewed entries).

Member: 6-carboxytetrahydropterin synthase (EC 4.1.2.50). Genes: B0I26_10180 (A0A327YS30), B0I26_101485 (A0A327YSH5)
  7,8-dihydroneopterin 3'-triphosphate + H2O = 6-carboxy-5,6,7,8-tetrahydropterin + triphosphate + acetaldehyde + 2 H(+) [RHEA:27966]
Member: 7-carboxy-7-deazaguanine synthase (EC 4.3.99.3). Genes: queE (B0I26_10181, A0A327YSS9)
  6-carboxy-5,6,7,8-tetrahydropterin + H(+) = 7-carboxy-7-carbaguanine + NH4(+) [RHEA:27974]
Member: 7-cyano-7-deazaguanine synthase (EC 6.3.4.20). Genes: queC (B0I26_10179, A0A327YTQ8)
  7-carboxy-7-carbaguanine + NH4(+) + 2 ATP = 7-cyano-7-carbaguanine + 2 AMP + 2 diphosphate + 2 H(+) [RHEA:27982]
